A KEGG organism pathway
Organism: Burkholderia thailandensis E254 (Prokaryotes > Bacteria > Betaproteobacteria > Burkholderia)
Projected from a reference pathway through KEGG orthologs, so not all of it need apply to this organism.

[Genes]
  BTN_5617: type III effector protein IpaD/SipD/SspD [K13287]
  BTN_5615: type III secretion target, IpaC/SipC family protein [K13286]
  bipB (BTN_5614): translocator protein BipB [K13285]
  bopE (BTN_5621): guanine nucleotide exchange factor BopE [K13741]

Name of this pathway: Bacterial invasion of epithelial cells - Burkholderia thailandensis E254
KEGG pathway bthe05100
Class: Human Diseases > Infectious disease: bacterial

Many pathogenic bacteria can invade phagocytic and non-phagocytic cells and colonize them intracellularly, then become disseminated to other cells. Invasive bacteria induce their own uptake by non-phagocytic host cells (e.g. epithelial cells) using two mechanisms referred to as zipper model and trigger model. Listeria, Staphylococcus, Streptococcus, and Yersinia are examples of bacteria that enter using the zipper model. These bacteria express proteins on their surfaces that interact with cellular receptors, initiating signalling cascades that result in close apposition of the cellular membrane around the entering bacteria. Shigella and Salmonella are the examples of bacteria entering cells using the trigger model. These bacteria use type III secretion systems to inject protein effectors that interact with the actin cytoskeleton.
